Organism: Brassica rapa ssp. Pekinensis
Source: ChinesecabbageCyc enzyme list, placed on PMN pathways by enzyme name (computationally predicted pathway/genome database)

Reaction steps:
1. a tetrahydrofolate + n-1 H2O => 5,6,7,8-tetrahydrofolate + n-1 L-glutamate (EC 3.4.19.9)
   enzyme: Folatepolyglutamate(n), encoded by BRAA07G042720.3.5C, BRAA07G042730.3.5C, BRAA02G025660.3.5C
   follows step 2
2. a folylpolyglutamate(n) + L-glutamate + ATP => a folylpolyglutamate(n) + phosphate + ADP (EC 6.3.2.17)
   no enzyme is linked to this step in the database

Genes (3): BRAA07G042720.3.5C, BRAA07G042730.3.5C, BRAA02G025660.3.5C

Pathway name: folate polyglutamylation II

Identifier: PWY-2161B-PMN
Pathway class: Folate Biosynthesis
Linked pathways: tetrahydrofolate biosynthesis II

Summary (from the reference record of this pathway):
General background: Folates represent key compounds involved in one-carbon metabolism including the biosynthesis of methionine, purines, thymidylate and panthotenate [PMID 11337394]. In general, tetrahydrofolates have a γ-linked polyglutamyl tail with up to seven residues linked to the first glutamate which are subject to ongoing synthesis and turnover [PMID 11960743]. The polyglutamyl tail has been discussed as critical pre-condition for enzyme activity; whereas in contrast to that most carriers prefer monoglutamates [PMID 11310973] About the pathway: There are two enzymes involved in this pathway, the folylpolyglutamate synthase that catalyzes the conversion of folates to polyglutamates and the γ-glutamyl hydrolase (also referred to as pteroyl-γ-glutamyl hydrolase that catalyzes the opposite reaction. Both folypolylglutamate synthase and γ-glutamyl hydrolase exist in Arabidopsis as small gene families. Three cDNA's encoded for folylpolyglutamate synthetase activity (FPGS) but did not exhibit any dihydrofolate synthetase activity (DHFS). The FPGS in generating the polyglutamylated isoforms prevent the transport of unconjugated tetrahydrofolates and process their cell-compartment-dependent biosynthesis [PMID 11752472]. The γ-glutamyl hydrolase has been shown to exist in Arabidopsis in a small family of genes that are tandemly arranged on chromosome 1. Two out of those three genes encoding for the hydrolase have been recombinant expressed and partially characterized in E. coli. They differ in terms of their cleavage pattern indicating that they may complement each other in hydrolyzing the polyglutamyl tail in vivo [PMID 15961386]. It is also interesting to notice the finding that folate deglutamylation may occur extracellularly in plants although the physiological meaning remains to be determined [PMID 8912628].
